# Protein modification > glycosylation > N-linked glycosylation > oligosaccharyl transferase (OST) complex > component STT3

Organism: Citrus clementina
Source: MapMan bin assignment (PLAZA 5.0)

Genes assigned to this bin (2):
- LOC18047616 (dolichyl-diphosphooligosaccharide--protein glycosyltransferase subunit STT3B)
- LOC18055956 (dolichyl-diphosphooligosaccharide--protein glycosyltransferase subunit STT3A)

Identifier: 18.1.1.5.7
Parent bin: Protein modification > glycosylation > N-linked glycosylation > oligosaccharyl transferase (OST) complex
